Nucleotide excision repair - Thermogladius calderae
KEGG pathway thg03420
Organism: Thermogladius calderae (Prokaryotes > Archaea > Thermoproteota > Thermogladius)
Projected from a reference pathway through KEGG orthologs, so not all of it need apply to this organism.
Class: Genetic Information Processing > Replication and repair

## Genes
TCELL_1345: ERCC4 domain protein [K10848; EC 3.1.-.-]
TCELL_0458: proliferating cell nuclear antigen PcnA [K04802]
TCELL_0836: Proliferating cell nuclear antigen, PCNA [K04802]
TCELL_0305: DNA polymerase sliding clamp subunit B [K04802]
TCELL_0002: ATP-dependent DNA ligase [K10747; EC 6.5.1.1, 6.5.1.6, 6.5.1.7]
